# Styrene degradation - Enterococcus saigonensis
KEGG pathway esg00643
Organism: Enterococcus saigonensis (Prokaryotes > Bacteria > Bacilli > Enterococcus)
Genes are placed on KEGG's reference pathway by orthology. The organism may not use every step.
Class: Metabolism > Xenobiotics biodegradation and metabolism

## Reactions
* Acrylamide => Acrylic acid. Acrylic acid + Ammonia <=> Acrylamide + H2O (R05551, EC 3.5.1.4). Catalysed by amidase: EsVE80_17680.
* 3-Vinylcatechol => 2-Hydroxy-6-oxoocta-2,4,7-trienoate. 3-Vinylcatechol + Oxygen <=> 2-Hydroxy-6-oxoocta-2,4,7-trienoate (R05404, EC 1.13.11.2). Catalysed by catechol 2,3-dioxygenase: EsVE80_04130.
* 2-Phenylacetamide => Phenylacetic acid. 2-Phenylacetamide + H2O <=> Phenylacetic acid + Ammonia (R02540, EC 3.5.1.4). Catalysed by amidase: EsVE80_17680.
